Organism: Thermoanaerobacterium thermosaccharolyticum DSM 571. Proteins placed by automatic annotation (unreviewed entries).

Member: tagaturonate reductase (EC 1.1.1.58). Genes: uxaB (Tthe_2396, D9TSK6)
  D-altronate + NAD(+) = keto-D-tagaturonate + NADH + H(+) [RHEA:17813]
Member: mannonate dehydratase (EC 4.2.1.8). Genes: uxuA (Tthe_0975, D9TMY2)
  D-mannonate = 2-dehydro-3-deoxy-D-gluconate + H2O [RHEA:20097]
Member: glucuronate isomerase (EC 5.3.1.12). Genes: uxaC (Tthe_2404, D9TSL4)
  aldehydo-D-galacturonate = keto-D-tagaturonate [RHEA:27702]
  D-glucuronate = D-fructuronate [RHEA:13049]

Pathway: pentose and glucuronate interconversion (carbohydrate metabolism) in Thermoanaerobacterium thermosaccharolyticum DSM 571.
